Organism: Afifella marina DSM 2698. Proteins placed by automatic annotation (unreviewed entries).

Member: tRNA (guanine(46)-N(7))-methyltransferase (EC 2.1.1.33). Genes: trmB (SAMN03080610_01839, A0A1G5NCJ5)
  guanosine(46) in tRNA + S-adenosyl-L-methionine = N(7)-methylguanosine(46) in tRNA + S-adenosyl-L-homocysteine [RHEA:42708]

Pathway: N(7)-methylguanine-tRNA biosynthesis (trna modification) in Afifella marina DSM 2698.
